Tetrahydrofolate interconversion in Methanocorpusculum labreanum Z

Class: One-carbon metabolism. Proteins placed by automatic annotation (unreviewed entries).

Member: glycine hydroxymethyltransferase (EC 2.1.2.1). Genes: glyA (Mlab_1356, A2ST67)
  (6R)-5,10-methylene-5,6,7,8-tetrahydrofolate + glycine + H2O = (6S)-5,6,7,8-tetrahydrofolate + L-serine [RHEA:15481]
